Pyruvate metabolism - Celeribacter ethanolicus
KEGG pathway ceh00620
Organism: Celeribacter ethanolicus (Prokaryotes > Bacteria > Alphaproteobacteria > Celeribacter)
The steps and any description are KEGG's general ones. This genome's genes are matched to them by orthology.
Class: Metabolism > Carbohydrate metabolism

Pyruvate oxidation, pyruvate => acetyl-CoA (module M00307, complete in this genome)
(1) Pyruvate + Thiamin diphosphate => 2-(alpha-Hydroxyethyl)thiamine diphosphate. Pyruvate + Thiamin diphosphate <=> 2-(alpha-Hydroxyethyl)thiamine diphosphate + CO2 (R00014, EC 1.2.4.1). Catalysed by pyruvate dehydrogenase E1 component subunit alpha: pdhA (CEW89_06305); pyruvate dehydrogenase E1 component subunit beta: CEW89_06310.
(2) 2-(alpha-Hydroxyethyl)thiamine diphosphate + Enzyme N6-(lipoyl)lysine <=> [Dihydrolipoyllysine-residue acetyltransferase] S-acetyldihydrolipoyllysine + Thiamin diphosphate (R03270, EC 1.2.4.1). Catalysed by pyruvate dehydrogenase E1 component subunit alpha: pdhA; pyruvate dehydrogenase E1 component subunit beta: CEW89_06310.
(3) [Dihydrolipoyllysine-residue acetyltransferase] S-acetyldihydrolipoyllysine <=> Acetyl-CoA + Enzyme N6-(dihydrolipoyl)lysine. Acetyl-CoA + Enzyme N6-(dihydrolipoyl)lysine <=> CoA + [Dihydrolipoyllysine-residue acetyltransferase] S-acetyldihydrolipoyllysine (R02569, EC 2.3.1.12). Catalysed by pyruvate dehydrogenase E2 component (dihydrolipoyllysine-residue acetyltransferase): CEW89_05925, CEW89_06315.
- Alternative to steps 1-3: Pyruvate => Acetyl-CoA. Pyruvate + CoA + NAD+ <=> Acetyl-CoA + CO2 + NADH + H+ (R00209, EC 1.2.1.104). Catalysed by pyruvate dehydrogenase E1 component subunit alpha: pdhA; pyruvate dehydrogenase E1 component subunit beta: CEW89_06310; dihydrolipoyl dehydrogenase: lpdA (CEW89_05910), lpdA (CEW89_06780), CEW89_08800, lpdA (CEW89_10160); pyruvate dehydrogenase E2 component (dihydrolipoyllysine-residue acetyltransferase): CEW89_05925, CEW89_06315. Alternatively: 2 Reduced ferredoxin + Acetyl-CoA + CO2 + 2 H+ <=> 2 Oxidized ferredoxin + Pyruvate + CoA (R01196, EC 1.2.7.1). Catalysed by pyruvate-ferredoxin/flavodoxin oxidoreductase: nifJ (CEW89_00890). Alternatively: Pyruvate + CoA + Oxidized flavodoxin <=> Acetyl-CoA + CO2 + Reduced flavodoxin (R10866, EC 1.2.8.1). Catalysed by pyruvate-ferredoxin/flavodoxin oxidoreductase: nifJ.
(4) Enzyme N6-(dihydrolipoyl)lysine <=> Enzyme N6-(lipoyl)lysine. Enzyme N6-(dihydrolipoyl)lysine + NAD+ <=> Enzyme N6-(lipoyl)lysine + NADH + H+ (R07618, EC 1.8.1.4). Catalysed by dihydrolipoyl dehydrogenase: lpdA, CEW89_08800.

Phosphate acetyltransferase-acetate kinase pathway, acetyl-CoA => acetate (module M00579, complete in this genome)
(1) Acetyl-CoA <=> Acetyl phosphate. Acetyl-CoA + Orthophosphate <=> CoA + Acetyl phosphate (R00230, EC 2.3.1.8). Catalysed by phosphate acetyltransferase: CEW89_18025.
(2) Acetyl phosphate <=> Acetate. ATP + Acetate <=> ADP + Acetyl phosphate (R00315, EC 2.7.2.1). Catalysed by acetate kinase: CEW89_10550.

CAM (Crassulacean acid metabolism), light (module M00169, complete in this genome)
(1) (S)-Malate <=> Pyruvate + CO2. (S)-Malate + NADP+ <=> Pyruvate + CO2 + NADPH + H+ (R00216, EC 1.1.1.40). Catalysed by malate dehydrogenase (oxaloacetate-decarboxylating)(NADP+): CEW89_12850, CEW89_18440.
(2) Pyruvate <=> Phosphoenolpyruvate. ATP + Pyruvate + Orthophosphate <=> AMP + Phosphoenolpyruvate + Diphosphate (R00206, EC 2.7.9.1). Catalysed by pyruvate, orthophosphate dikinase: CEW89_07755.

Further reactions
- Oxaloacetate <=> (S)-Malate. (S)-Malate + NAD+ <=> Oxaloacetate + NADH + H+ (R00342, EC 1.1.1.37). Catalysed by malate dehydrogenase: mdh (CEW89_10115).
- Pyruvate <=> Phosphoenolpyruvate. ATP + Pyruvate + H2O <=> AMP + Phosphoenolpyruvate + Orthophosphate (R00199, EC 2.7.9.2). Catalysed by pyruvate, water dikinase: CEW89_14145.
- Phosphoenolpyruvate => Pyruvate. ATP + Pyruvate <=> ADP + Phosphoenolpyruvate (R00200, EC 2.7.1.40). Catalysed by pyruvate kinase: CEW89_01570, pyk (CEW89_10875).
- Acetate <=> Acetyl adenylate. ATP + Acetate <=> Diphosphate + Acetyl adenylate (R00316, EC 6.2.1.1). Catalysed by acetyl-CoA synthetase: acs (CEW89_01060), acs (CEW89_10240).
- Acetyl adenylate <=> Acetyl-CoA. Acetyl adenylate + CoA <=> AMP + Acetyl-CoA (R00236, EC 6.2.1.1). Catalysed by acetyl-CoA synthetase: acs.
- Acetyl-CoA => Acetoacetyl-CoA. 2 Acetyl-CoA <=> CoA + Acetoacetyl-CoA (R00238, EC 2.3.1.9). Catalysed by acetyl-CoA C-acetyltransferase: CEW89_05630, CEW89_10990, CEW89_17085, CEW89_18495.
- Acetyl-CoA => (S)-Malate. (S)-Malate + CoA <=> Acetyl-CoA + H2O + Glyoxylate (R00472, EC 2.3.3.9). Catalysed by malate synthase: CEW89_07685.
- Acetate <=> Acetyl-CoA. Succinyl-CoA + Acetate <=> Acetyl-CoA + Succinate (R10343, EC 2.8.3.18). Catalysed by succinyl-CoA:acetate CoA-transferase: CEW89_16705.
- Acetyl-CoA => Malonyl-CoA. ATP + Acetyl-CoA + HCO3- <=> ADP + Orthophosphate + Malonyl-CoA (R00742, EC 6.4.1.2). Catalysed by acetyl-CoA carboxylase, biotin carboxylase subunit: accC (CEW89_00980), CEW89_10430; acetyl-CoA carboxylase carboxyl transferase subunit alpha: CEW89_10930; acetyl-CoA carboxylase carboxyl transferase subunit beta: CEW89_14385.
- Acetyl-CoA => alpha-Isopropylmalate. alpha-Isopropylmalate + CoA <=> Acetyl-CoA + 3-Methyl-2-oxobutanoic acid + H2O (R01213, EC 2.3.3.13). Catalysed by 2-isopropylmalate synthase: CEW89_03140, CEW89_16565.
- (R)-Lactate => Pyruvate. (R)-Lactate + 2 Ferricytochrome c <=> Pyruvate + 2 Ferrocytochrome c + 2 H+ (R00197, EC 1.1.2.4). Catalysed by D-lactate dehydrogenase (cytochrome): CEW89_00160.
- Oxaloacetate <=> Phosphoenolpyruvate. ATP + Oxaloacetate <=> ADP + Phosphoenolpyruvate + CO2 (R00341, EC 4.1.1.49). Catalysed by phosphoenolpyruvate carboxykinase (ATP): CEW89_14865.
- Phosphoenolpyruvate => Pyruvate. Nucleoside triphosphate + Pyruvate <=> NDP + Phosphoenolpyruvate (R02320, EC 2.7.1.40). Catalysed by pyruvate kinase: CEW89_01570, pyk.
- (S)-Malate <=> Fumarate. (S)-Malate <=> Fumarate + H2O (R01082, EC 4.2.1.2). Catalysed by fumarate hydratase, class II: fumC (CEW89_03160).
- (S)-Lactate => Pyruvate. (S)-Lactate + 2 Ferricytochrome c <=> Pyruvate + 2 Ferrocytochrome c + 2 H+ (R00196, EC 1.1.2.3). Catalysed by L-lactate dehydrogenase (cytochrome): lldD (CEW89_16950).
- (S)-Lactate <=> Pyruvate. (S)-Lactate + NAD+ <=> Pyruvate + NADH + H+ (R00703, EC 1.1.1.27). Catalysed by L-lactate dehydrogenase: CEW89_00080.
- Ethanol <=> Acetaldehyde. Ethanol + NADP+ <=> Acetaldehyde + NADPH + H+ (R00746, EC 1.1.1.2). Catalysed by alcohol dehydrogenase (NADP+): CEW89_12195.
- Acetaldehyde <=> Acetyl-CoA. Acetaldehyde + CoA + NAD+ <=> Acetyl-CoA + NADH + H+ (R00228, EC 1.2.1.10). Catalysed by acetaldehyde dehydrogenase: CEW89_11440.
- Acetaldehyde <=> Acetate. Acetaldehyde + NAD+ + H2O <=> Acetate + NADH + H+ (R00710, EC 1.2.1.3). Catalysed by aldehyde dehydrogenase (NAD+): CEW89_03575, CEW89_16305.
- Acetaldehyde <=> Acetate. Acetaldehyde + NADP+ + H2O <=> Acetate + NADPH + H+ (R00711, EC 1.2.1.-). Catalysed by aldehyde dehydrogenase: CEW89_10810.
- Ethanol <=> Acetaldehyde. Ethanol + NAD+ <=> Acetaldehyde + NADH + H+ (R00754, EC 1.1.1.1). Catalysed by S-(hydroxymethyl)glutathione dehydrogenase / alcohol dehydrogenase: CEW89_13525, CEW89_15860.
- (R)-S-Lactoylglutathione => (R)-Lactate. (R)-S-Lactoylglutathione + H2O <=> Glutathione + (R)-Lactate (R01736, EC 3.1.2.6). Catalysed by hydroxyacylglutathione hydrolase: gloB (CEW89_09275).
- (R)-Lactaldehyde <=> Methylglyoxal. (R)-Lactaldehyde + NAD+ <=> Methylglyoxal + NADH + H+ (R02527, EC 1.1.1.79). Catalysed by glyoxylate/hydroxypyruvate reductase: CEW89_16530.
- (R)-S-Lactoylglutathione <=> Methylglyoxal. (R)-S-Lactoylglutathione <=> Glutathione + Methylglyoxal (R02530, EC 4.4.1.5). Catalysed by lactoylglutathione lyase: CEW89_06735, CEW89_08135.
- Ethanol <=> Acetaldehyde. Ethanol + 2 Ferricytochrome c <=> 2 Ferrocytochrome c + Acetaldehyde + 2 H+ (R05198, EC 1.1.2.8). Catalysed by alcohol dehydrogenase (cytochrome c): CEW89_05705.

Modules complete in this genome
- Phosphate acetyltransferase-acetate kinase pathway, acetyl-CoA => acetate (M00579)
- Pyruvate oxidation, pyruvate => acetyl-CoA (M00307)
- CAM (Crassulacean acid metabolism), light (M00169)
